Organism: Kitasatospora acidiphila. Proteins placed by automatic annotation (unreviewed entries).

Sub-pathway: chorismate from D-erythrose 4-phosphate and phosphoenolpyruvate
Step 1 of 7: 3-deoxy-7-phosphoheptulonate synthase (EC 2.5.1.54). Genes: E6W39_30530 (A0A540W9V2)
  D-erythrose 4-phosphate + phosphoenolpyruvate + H2O = 7-phospho-2-dehydro-3-deoxy-D-arabino-heptonate + phosphate [RHEA:14717]
Step 2 of 7: 3-dehydroquinate synthase (EC 4.2.3.4). Genes: aroB (E6W39_07070, A0A540VZ97)
  7-phospho-2-dehydro-3-deoxy-D-arabino-heptonate = 3-dehydroquinate + phosphate [RHEA:21968]
Step 3 of 7: 3-dehydroquinate dehydratase (EC 4.2.1.10). Genes: aroQ (E6W39_07065, A0A540VZB9)
  3-dehydroquinate = 3-dehydroshikimate + H2O [RHEA:21096]
Step 5 of 7: shikimate kinase (EC 2.7.1.71). Genes: aroK (E6W39_07075, A0A540WFJ3)
  shikimate + ATP = 3-phosphoshikimate + ADP + H(+) [RHEA:13121]
Step 6 of 7: 3-phosphoshikimate 1-carboxyvinyltransferase (EC 2.5.1.19). Genes: aroA (E6W39_16390, A0A540W3B3), aroA (E6W39_23675, A0A540W6M4)
  3-phosphoshikimate + phosphoenolpyruvate = 5-O-(1-carboxyvinyl)-3-phosphoshikimate + phosphate [RHEA:21256]
Step 7 of 7: chorismate synthase (EC 4.2.3.5). Genes: aroC (E6W39_07080, A0A540VZ90)
  5-O-(1-carboxyvinyl)-3-phosphoshikimate = chorismate + phosphate [RHEA:21020]

Pathway: chorismate biosynthesis (metabolic intermediate biosynthesis) in Kitasatospora acidiphila.
